# Streptomycin biosynthesis - Thermanaerosceptrum fracticalcis
KEGG pathway tfr00521
Organism: Thermanaerosceptrum fracticalcis (Prokaryotes > Bacteria > Clostridia > Thermanaerosceptrum)
Derived from the reference map by orthology, which does not show that the pathway is active here.
Class: Metabolism > Biosynthesis of other secondary metabolites

Reactions:
* D-Glucose 1-phosphate <=> D-Glucose 6-phosphate (R08639, EC 5.4.2.2). Catalysed by phosphoglucomutase: BR63_00820, BR63_12715.
* 1D-myo-Inositol 3-phosphate => myo-Inositol. 1D-myo-Inositol 3-phosphate + H2O <=> myo-Inositol + Orthophosphate (R01187, EC 3.1.3.25). Catalysed by myo-inositol-1(or 4)-monophosphatase: BR63_06930.
* D-Glucose => D-Glucose 6-phosphate. ATP + D-Glucose <=> ADP + D-Glucose 6-phosphate (R00299, EC 2.7.1.2). Catalysed by glucokinase: BR63_00805.
